Fatty acid biosynthesis - Carassius auratus (goldfish)
KEGG pathway caua00061
Organism: Carassius auratus (goldfish) (Eukaryotes > Animals > Fishes > Cypriniformes)
Genes are placed on KEGG's reference pathway by orthology. The organism may not use every step.
Class: Metabolism > Lipid metabolism

Fatty acid biosynthesis, elongation (module M00083, complete in this genome)
Step 1: Acetyl-[acyl-carrier protein] + Malonyl-[acyl-carrier protein] => Acetoacetyl-[acp]. Acetyl-[acyl-carrier protein] + Malonyl-[acyl-carrier protein] <=> Acetoacetyl-[acp] + CO2 + Acyl-carrier protein (R04355, EC 2.3.1.179, 2.3.1.85). Catalysed by fatty acid synthase, animal type: 113055967, 113064170, 113111640; 3-oxoacyl-[acyl-carrier-protein] synthase II: 113062578, 113119613, 113119827.
Step 2: Acetoacetyl-[acp] <=> (3R)-3-Hydroxybutanoyl-[acyl-carrier protein]. (3R)-3-Hydroxybutanoyl-[acyl-carrier protein] + NADP+ <=> Acetoacetyl-[acp] + NADPH + H+ (R04533, EC 2.3.1.85, 1.1.1.-). Catalysed by fatty acid synthase, animal type: 113055967, 113064170, 113111640; carbonyl reductase 4 / 3-oxoacyl-[acyl-carrier protein] reductase beta subunit: cbr4 (113037773).
Step 3: (3R)-3-Hydroxybutanoyl-[acyl-carrier protein] <=> But-2-enoyl-[acyl-carrier protein]. (3R)-3-Hydroxybutanoyl-[acyl-carrier protein] <=> But-2-enoyl-[acyl-carrier protein] + H2O (R04428, EC 2.3.1.85, 4.2.1.-). Catalysed by fatty acid synthase, animal type: 113055967, 113064170, 113111640; 3-hydroxyacyl-thioester dehydratase, animal type: 113039537.
Step 4: But-2-enoyl-[acyl-carrier protein] <=> Butyryl-[acp]. Butyryl-[acp] + NADP+ <=> But-2-enoyl-[acyl-carrier protein] + NADPH + H+ (R04430, EC 2.3.1.85, 1.3.1.-). Catalysed by fatty acid synthase, animal type: 113055967, 113064170, 113111640; mitochondrial enoyl-[acyl-carrier protein] reductase / trans-2-enoyl-CoA reductase: mecr (113059816), 113063450.
Step 5: Butyryl-[acp] + Malonyl-[acyl-carrier protein] => 3-Oxohexanoyl-[acp]. Butyryl-[acp] + Malonyl-[acyl-carrier protein] <=> 3-Oxohexanoyl-[acp] + CO2 + Acyl-carrier protein (R04952, EC 2.3.1.179, 2.3.1.85). Catalysed by fatty acid synthase, animal type: 113055967, 113064170, 113111640; 3-oxoacyl-[acyl-carrier-protein] synthase II: 113062578, 113119613, 113119827.
Step 6: 3-Oxohexanoyl-[acp] <=> (3R)-3-Hydroxyhexanoyl-[acyl-carrier protein]. (3R)-3-Hydroxyhexanoyl-[acyl-carrier protein] + NADP+ <=> 3-Oxohexanoyl-[acp] + NADPH + H+ (R04953, EC 2.3.1.85, 1.1.1.-). Catalysed by fatty acid synthase, animal type: 113055967, 113064170, 113111640; carbonyl reductase 4 / 3-oxoacyl-[acyl-carrier protein] reductase beta subunit: cbr4.
Step 7: (3R)-3-Hydroxyhexanoyl-[acyl-carrier protein] <=> trans-Hex-2-enoyl-[acp]. (3R)-3-Hydroxyhexanoyl-[acyl-carrier protein] <=> trans-Hex-2-enoyl-[acp] + H2O (R04954, EC 2.3.1.85, 4.2.1.-). Catalysed by fatty acid synthase, animal type: 113055967, 113064170, 113111640; 3-hydroxyacyl-thioester dehydratase, animal type: 113039537.
Step 8: trans-Hex-2-enoyl-[acp] <=> Hexanoyl-[acp]. Hexanoyl-[acp] + NADP+ <=> trans-Hex-2-enoyl-[acp] + NADPH + H+ (R04956, EC 2.3.1.85, 1.3.1.-). Catalysed by fatty acid synthase, animal type: 113055967, 113064170, 113111640; mitochondrial enoyl-[acyl-carrier protein] reductase / trans-2-enoyl-CoA reductase: mecr, 113063450.
Step 9: Hexanoyl-[acp] + Malonyl-[acyl-carrier protein] => 3-Oxooctanoyl-[acp]. Hexanoyl-[acp] + Malonyl-[acyl-carrier protein] <=> 3-Oxooctanoyl-[acp] + CO2 + Acyl-carrier protein (R04957, EC 2.3.1.179, 2.3.1.85). Catalysed by fatty acid synthase, animal type: 113055967, 113064170, 113111640; 3-oxoacyl-[acyl-carrier-protein] synthase II: 113062578, 113119613, 113119827.
Step 10: 3-Oxooctanoyl-[acp] <=> (3R)-3-Hydroxyoctanoyl-[acyl-carrier protein]. (3R)-3-Hydroxyoctanoyl-[acyl-carrier protein] + NADP+ <=> 3-Oxooctanoyl-[acp] + NADPH + H+ (R04536, EC 2.3.1.85, 1.1.1.-). Catalysed by fatty acid synthase, animal type: 113055967, 113064170, 113111640; carbonyl reductase 4 / 3-oxoacyl-[acyl-carrier protein] reductase beta subunit: cbr4.
Step 11: (3R)-3-Hydroxyoctanoyl-[acyl-carrier protein] <=> trans-Oct-2-enoyl-[acp]. (3R)-3-Hydroxyoctanoyl-[acyl-carrier protein] <=> trans-Oct-2-enoyl-[acp] + H2O (R04537, EC 2.3.1.85, 4.2.1.-). Catalysed by fatty acid synthase, animal type: 113055967, 113064170, 113111640; 3-hydroxyacyl-thioester dehydratase, animal type: 113039537.
Step 12: trans-Oct-2-enoyl-[acp] <=> Octanoyl-[acp]. Octanoyl-[acp] + NADP+ <=> trans-Oct-2-enoyl-[acp] + NADPH + H+ (R04959, EC 2.3.1.85, 1.3.1.-). Catalysed by fatty acid synthase, animal type: 113055967, 113064170, 113111640; mitochondrial enoyl-[acyl-carrier protein] reductase / trans-2-enoyl-CoA reductase: mecr, 113063450.
Step 13: Octanoyl-[acp] + Malonyl-[acyl-carrier protein] => 3-Oxodecanoyl-[acp]. Octanoyl-[acp] + Malonyl-[acyl-carrier protein] <=> 3-Oxodecanoyl-[acp] + CO2 + Acyl-carrier protein (R04960, EC 2.3.1.179, 2.3.1.85). Catalysed by fatty acid synthase, animal type: 113055967, 113064170, 113111640; 3-oxoacyl-[acyl-carrier-protein] synthase II: 113062578, 113119613, 113119827.
Step 14: 3-Oxodecanoyl-[acp] <=> (3R)-3-Hydroxydecanoyl-[acyl-carrier protein]. (3R)-3-Hydroxydecanoyl-[acyl-carrier protein] + NADP+ <=> 3-Oxodecanoyl-[acp] + NADPH (R04534, EC 2.3.1.85, 1.1.1.-). Catalysed by fatty acid synthase, animal type: 113055967, 113064170, 113111640; carbonyl reductase 4 / 3-oxoacyl-[acyl-carrier protein] reductase beta subunit: cbr4.
Step 15: (3R)-3-Hydroxydecanoyl-[acyl-carrier protein] <=> trans-Dec-2-enoyl-[acp]. (3R)-3-Hydroxydecanoyl-[acyl-carrier protein] <=> trans-Dec-2-enoyl-[acp] + H2O (R04535, EC 2.3.1.85, 4.2.1.-). Catalysed by fatty acid synthase, animal type: 113055967, 113064170, 113111640; 3-hydroxyacyl-thioester dehydratase, animal type: 113039537.
Step 16: trans-Dec-2-enoyl-[acp] <=> Decanoyl-[acp]. Decanoyl-[acp] + NADP+ <=> trans-Dec-2-enoyl-[acp] + NADPH + H+ (R04962, EC 2.3.1.85, 1.3.1.-). Catalysed by fatty acid synthase, animal type: 113055967, 113064170, 113111640; mitochondrial enoyl-[acyl-carrier protein] reductase / trans-2-enoyl-CoA reductase: mecr, 113063450.
Step 17: Decanoyl-[acp] + Malonyl-[acyl-carrier protein] => 3-Oxododecanoyl-[acp]. Decanoyl-[acp] + Malonyl-[acyl-carrier protein] <=> 3-Oxododecanoyl-[acp] + CO2 + Acyl-carrier protein (R04963, EC 2.3.1.179, 2.3.1.85). Catalysed by fatty acid synthase, animal type: 113055967, 113064170, 113111640; 3-oxoacyl-[acyl-carrier-protein] synthase II: 113062578, 113119613, 113119827.
Step 18: 3-Oxododecanoyl-[acp] <=> (3R)-3-Hydroxydodecanoyl-[acyl-carrier protein]. (3R)-3-Hydroxydodecanoyl-[acyl-carrier protein] + NADP+ <=> 3-Oxododecanoyl-[acp] + NADPH + H+ (R04964, EC 2.3.1.85, 1.1.1.-). Catalysed by fatty acid synthase, animal type: 113055967, 113064170, 113111640; carbonyl reductase 4 / 3-oxoacyl-[acyl-carrier protein] reductase beta subunit: cbr4.
Step 19: (3R)-3-Hydroxydodecanoyl-[acyl-carrier protein] <=> trans-Dodec-2-enoyl-[acp]. (3R)-3-Hydroxydodecanoyl-[acyl-carrier protein] <=> trans-Dodec-2-enoyl-[acp] + H2O (R04965, EC 2.3.1.85, 4.2.1.-). Catalysed by fatty acid synthase, animal type: 113055967, 113064170, 113111640; 3-hydroxyacyl-thioester dehydratase, animal type: 113039537.
Step 20: trans-Dodec-2-enoyl-[acp] <=> Dodecanoyl-[acyl-carrier protein]. Dodecanoyl-[acyl-carrier protein] + NADP+ <=> trans-Dodec-2-enoyl-[acp] + NADPH + H+ (R04725, EC 2.3.1.85, 1.3.1.-). Catalysed by fatty acid synthase, animal type: 113055967, 113064170, 113111640; mitochondrial enoyl-[acyl-carrier protein] reductase / trans-2-enoyl-CoA reductase: mecr, 113063450.
Step 21: Dodecanoyl-[acyl-carrier protein] + Malonyl-[acyl-carrier protein] => 3-Oxotetradecanoyl-[acp]. Dodecanoyl-[acyl-carrier protein] + Malonyl-[acyl-carrier protein] <=> 3-Oxotetradecanoyl-[acp] + CO2 + Acyl-carrier protein (R04726, EC 2.3.1.179, 2.3.1.85). Catalysed by fatty acid synthase, animal type: 113055967, 113064170, 113111640; 3-oxoacyl-[acyl-carrier-protein] synthase II: 113062578, 113119613, 113119827.
Step 22: 3-Oxotetradecanoyl-[acp] <=> (3R)-3-Hydroxytetradecanoyl-[acyl-carrier protein]. (3R)-3-Hydroxytetradecanoyl-[acyl-carrier protein] + NADP+ <=> 3-Oxotetradecanoyl-[acp] + NADPH + H+ (R04566, EC 2.3.1.85, 1.1.1.-). Catalysed by fatty acid synthase, animal type: 113055967, 113064170, 113111640; carbonyl reductase 4 / 3-oxoacyl-[acyl-carrier protein] reductase beta subunit: cbr4.
Step 23: (3R)-3-Hydroxytetradecanoyl-[acyl-carrier protein] <=> trans-Tetradec-2-enoyl-[acp]. (3R)-3-Hydroxytetradecanoyl-[acyl-carrier protein] <=> trans-Tetradec-2-enoyl-[acp] + H2O (R04568, EC 2.3.1.85, 4.2.1.-). Catalysed by fatty acid synthase, animal type: 113055967, 113064170, 113111640; 3-hydroxyacyl-thioester dehydratase, animal type: 113039537.
Step 24: trans-Tetradec-2-enoyl-[acp] <=> Tetradecanoyl-[acp]. Tetradecanoyl-[acp] + NADP+ <=> trans-Tetradec-2-enoyl-[acp] + NADPH + H+ (R04967, EC 2.3.1.85, 1.3.1.-). Catalysed by fatty acid synthase, animal type: 113055967, 113064170, 113111640; mitochondrial enoyl-[acyl-carrier protein] reductase / trans-2-enoyl-CoA reductase: mecr, 113063450.
Step 25: Tetradecanoyl-[acp] + Malonyl-[acyl-carrier protein] => 3-Oxohexadecanoyl-[acp]. Tetradecanoyl-[acp] + Malonyl-[acyl-carrier protein] <=> 3-Oxohexadecanoyl-[acp] + CO2 + Acyl-carrier protein (R04968, EC 2.3.1.179, 2.3.1.85). Catalysed by fatty acid synthase, animal type: 113055967, 113064170, 113111640; 3-oxoacyl-[acyl-carrier-protein] synthase II: 113062578, 113119613, 113119827.
Step 26: 3-Oxohexadecanoyl-[acp] <=> (3R)-3-Hydroxypalmitoyl-[acyl-carrier protein]. (3R)-3-Hydroxypalmitoyl-[acyl-carrier protein] + NADP+ <=> 3-Oxohexadecanoyl-[acp] + NADPH + H+ (R04543, EC 2.3.1.85, 1.1.1.-). Catalysed by fatty acid synthase, animal type: 113055967, 113064170, 113111640; carbonyl reductase 4 / 3-oxoacyl-[acyl-carrier protein] reductase beta subunit: cbr4.
Step 27: (3R)-3-Hydroxypalmitoyl-[acyl-carrier protein] <=> trans-Hexadec-2-enoyl-[acp]. (3R)-3-Hydroxypalmitoyl-[acyl-carrier protein] <=> trans-Hexadec-2-enoyl-[acp] + H2O (R04544, EC 2.3.1.85, 4.2.1.-). Catalysed by fatty acid synthase, animal type: 113055967, 113064170, 113111640; 3-hydroxyacyl-thioester dehydratase, animal type: 113039537.
Step 28: trans-Hexadec-2-enoyl-[acp] <=> Hexadecanoyl-[acp]. Hexadecanoyl-[acp] + NADP+ <=> trans-Hexadec-2-enoyl-[acp] + NADPH + H+ (R04970, EC 2.3.1.85, 1.3.1.-). Catalysed by fatty acid synthase, animal type: 113055967, 113064170, 113111640; mitochondrial enoyl-[acyl-carrier protein] reductase / trans-2-enoyl-CoA reductase: mecr, 113063450.

Fatty acid biosynthesis, initiation (module M00082, complete in this genome)
Step 1: Acetyl-CoA <=> Malonyl-CoA. ATP + Acetyl-CoA + HCO3- <=> ADP + Orthophosphate + Malonyl-CoA (R00742, EC 6.4.1.2). Catalysed by acetyl-CoA carboxylase / biotin carboxylase 2: 113048915, acacb (113096061); acetyl-CoA carboxylase / biotin carboxylase 1: 113049823, 113082494.
Step 2: Malonyl-CoA => Malonyl-[acyl-carrier protein]. Malonyl-CoA + Acyl-carrier protein <=> CoA + Malonyl-[acyl-carrier protein] (R01626, EC 2.3.1.39, 2.3.1.85). Catalysed by [acyl-carrier-protein] S-malonyltransferase: 113048122, 113063264; fatty acid synthase, animal type: 113055967, 113064170, 113111640.
Step 3: From the substrate of step 1: Acetyl-CoA => Acetyl-[acyl-carrier protein]. Acetyl-CoA + Acyl-carrier protein <=> CoA + Acetyl-[acyl-carrier protein] (R01624, EC 2.3.1.85). Catalysed by fatty acid synthase, animal type: 113055967, 113064170, 113111640.
Step 4: Acetyl-[acyl-carrier protein] + Malonyl-[acyl-carrier protein] => Acetoacetyl-[acp]. Reaction R04355 (113055967, 113064170, 113111640, 113062578, 113119613, 113119827), as in step 1 of module M00083.

Further reactions
- Hexadecanoic acid => Palmitoyl-CoA. ATP + Hexadecanoic acid + CoA <=> AMP + Palmitoyl-CoA + Diphosphate (R01280, EC 6.2.1.3). Catalysed by long-chain-fatty-acid---CoA ligase: 113038188, acsl2 (113039684), acsl1a (113044168), 113046219, acsl4b (113048804), 113057715, 113058772, 113058787, acsl6 (113063785), 113069498, 113073480, 113091924, 113105582, acsl5 (113111592), 113113616, 113113757, 113113791, 113114186, 113114725; long-chain-fatty-acid---CoA ligase: 113049649, 113067002, 113069913, 113080867, 113107249.
- Acyl-[acyl-carrier protein] + Malonyl-[acyl-carrier protein] => 3-Oxoacyl-[acyl-carrier protein]. Acyl-[acyl-carrier protein] + Malonyl-[acyl-carrier protein] <=> 3-Oxoacyl-[acyl-carrier protein] + CO2 + Acyl-carrier protein (R02768, EC 2.3.1.179). Catalysed by 3-oxoacyl-[acyl-carrier-protein] synthase II: 113062578, 113119613, 113119827.
- 3-Oxoacyl-[acyl-carrier protein] <=> (3R)-3-Hydroxyacyl-[acyl-carrier protein]. (3R)-3-Hydroxyacyl-[acyl-carrier protein] + NADP+ <=> 3-Oxoacyl-[acyl-carrier protein] + NADPH + H+ (R02767, EC 1.1.1.-). Catalysed by carbonyl reductase 4 / 3-oxoacyl-[acyl-carrier protein] reductase beta subunit: cbr4.
- (3R)-3-Hydroxyacyl-[acyl-carrier protein] <=> trans-2,3-Dehydroacyl-[acyl-carrier protein]. (3R)-3-Hydroxyacyl-[acyl-carrier protein] <=> trans-2,3-Dehydroacyl-[acyl-carrier protein] + H2O (R10208, EC 4.2.1.-). Catalysed by 3-hydroxyacyl-thioester dehydratase, animal type: 113039537.
- trans-2,3-Dehydroacyl-[acyl-carrier protein] <=> Acyl-[acyl-carrier protein]. Acyl-[acyl-carrier protein] + NADP+ <=> trans-2,3-Dehydroacyl-[acyl-carrier protein] + NADPH + H+ (R01404, EC 1.3.1.-). Catalysed by fatty acid synthase, animal type: 113055967, 113064170, 113111640; mitochondrial enoyl-[acyl-carrier protein] reductase / trans-2-enoyl-CoA reductase: mecr, 113063450.
- Hexadecanoyl-[acp] + Malonyl-[acyl-carrier protein] => 3-Oxostearoyl-[acp]. Hexadecanoyl-[acp] + Malonyl-[acyl-carrier protein] <=> 3-Oxostearoyl-[acp] + Acyl-carrier protein + CO2 (R07762, EC 2.3.1.179). Catalysed by 3-oxoacyl-[acyl-carrier-protein] synthase II: 113062578, 113119613, 113119827.
- Octanoyl-[acp] => Octanoic acid. Octanoyl-[acp] + H2O <=> Acyl-carrier protein + Octanoic acid (R08157, EC 3.1.2.21). Catalysed by medium-chain acyl-[acyl-carrier-protein] hydrolase: olah (113120148).
- Decanoyl-[acp] => Decanoic acid. Decanoyl-[acp] + H2O <=> Acyl-carrier protein + Decanoic acid (R08158, EC 3.1.2.21). Catalysed by medium-chain acyl-[acyl-carrier-protein] hydrolase: olah.
- Dodecanoyl-[acyl-carrier protein] => Dodecanoic acid. Dodecanoyl-[acyl-carrier protein] + H2O <=> Acyl-carrier protein + Dodecanoic acid (R04014, EC 3.1.2.21). Catalysed by medium-chain acyl-[acyl-carrier-protein] hydrolase: olah.
- Tetradecanoyl-[acp] => Tetradecanoic acid. Tetradecanoyl-[acp] + H2O <=> Acyl-carrier protein + Tetradecanoic acid (R08159, EC 3.1.2.14). Catalysed by fatty acid synthase, animal type: 113055967, 113064170, 113111640.
- Hexadecanoyl-[acp] => Hexadecanoic acid. Hexadecanoyl-[acp] + H2O <=> Acyl-carrier protein + Hexadecanoic acid (R01706, EC 2.3.1.85). Catalysed by fatty acid synthase, animal type: 113055967, 113064170, 113111640.
- Malonyl-CoA + Acetyl-CoA => Long-chain fatty acid. Acetyl-CoA + n Malonyl-CoA + 2n NADPH + 2n H+ <=> Long-chain fatty acid + n CO2 + 2n NADP+ + (n+1) CoA + n H2O (R05188, EC 2.3.1.85). Catalysed by fatty acid synthase, animal type: 113055967, 113064170, 113111640.
- Long-chain fatty acid => Long-chain acyl-CoA. ATP + Long-chain fatty acid + CoA <=> AMP + Diphosphate + Long-chain acyl-CoA (R00390, EC 6.2.1.3). Catalysed by long-chain-fatty-acid---CoA ligase: 113038188, acsl2, acsl1a, 113046219, acsl4b, 113057715, 113058772, 113058787, acsl6, 113069498, 113073480, 113091924, 113105582, acsl5, 113113616, 113113757, 113113791, 113114186, 113114725; long-chain-fatty-acid---CoA ligase: 113049649, 113067002, 113069913, 113080867, 113107249.
- Malonate => Malonyl-CoA. ATP + Malonate + CoA <=> AMP + Diphosphate + Malonyl-CoA (R12300, EC 6.2.1.76, 6.2.1.-). Catalysed by malonyl-CoA/methylmalonyl-CoA synthetase: acsf3 (113106348).
- Long-chain acyl-[acyl-carrier protein] => Long-chain fatty acid. Long-chain acyl-[acyl-carrier protein] + H2O <=> Acyl-carrier protein + Long-chain fatty acid (R12329, EC 3.1.2.21). Catalysed by medium-chain acyl-[acyl-carrier-protein] hydrolase: olah.

Other genes on the map
- hsd17b8 (113062607): estradiol 17-beta-dehydrogenase 8 [K13370; EC 1.1.1.62, 1.1.1.239]

Modules complete in this genome
- beta-Oxidation, acyl-CoA synthesis (M00086)
- Fatty acid biosynthesis, initiation (M00082)
- Fatty acid biosynthesis, elongation (M00083)
- Fatty acid biosynthesis in mitochondria, animals (M00873)
